Organism: Lotus japonicus
Source: MapMan bin assignment (PLAZA 5.0)

Genes assigned to this bin (1):
- Lj5g0014129

MapMan bin: Cell wall organisation > sporopollenin > biosynthesis > fatty acyl-CoA reductase (MS2)
Identifier: 21.8.1.4
Parent bin: Cell wall organisation > sporopollenin > biosynthesis
